# Valine, leucine and isoleucine degradation - Burkholderia stabilis
KEGG pathway bstl00280
Organism: Burkholderia stabilis (Prokaryotes > Bacteria > Betaproteobacteria > Burkholderia)
Projected from a reference pathway through KEGG orthologs, so not all of it need apply to this organism.
Class: Metabolism > Amino acid metabolism

## Leucine degradation, leucine => acetoacetate + acetyl-CoA (module M00036, complete in this genome)
(1) L-Leucine <=> 4-Methyl-2-oxopentanoate. L-Leucine + 2-Oxoglutarate <=> 4-Methyl-2-oxopentanoate + L-Glutamate (R01090, EC 2.6.1.42). Catalysed by branched-chain amino acid aminotransferase: BBJ41_15650.
(2) 4-Methyl-2-oxopentanoate + Enzyme N6-(lipoyl)lysine => [Dihydrolipoyllysine-residue (2-methylpropanoyl)transferase] S-(3-methylbutanoyl)dihydrolipoyllysine. 4-Methyl-2-oxopentanoate + Thiamin diphosphate <=> 3-Methyl-1-hydroxybutyl-ThPP + CO2 (R07601, EC 1.2.4.4). Catalysed by 2-oxoisovalerate dehydrogenase E1 component subunit alpha: BBJ41_05925; 2-oxoisovalerate dehydrogenase E1 component subunit beta: BBJ41_05920. Then: 3-Methyl-1-hydroxybutyl-ThPP + Enzyme N6-(lipoyl)lysine <=> [Dihydrolipoyllysine-residue (2-methylpropanoyl)transferase] S-(3-methylbutanoyl)dihydrolipoyllysine + Thiamin diphosphate (R07602, EC 1.2.4.4). Catalysed by 2-oxoisovalerate dehydrogenase E1 component subunit alpha: BBJ41_05925; 2-oxoisovalerate dehydrogenase E1 component subunit beta: BBJ41_05920.
(3) [Dihydrolipoyllysine-residue (2-methylpropanoyl)transferase] S-(3-methylbutanoyl)dihydrolipoyllysine => 3-Methylbutanoyl-CoA + Enzyme N6-(dihydrolipoyl)lysine. 3-Methylbutanoyl-CoA + Enzyme N6-(dihydrolipoyl)lysine <=> CoA + [Dihydrolipoyllysine-residue (2-methylpropanoyl)transferase] S-(3-methylbutanoyl)dihydrolipoyllysine (R04097, EC 2.3.1.168). Catalysed by 2-oxoisovalerate dehydrogenase E2 component (dihydrolipoyl transacylase): BBJ41_05915.
(4) Enzyme N6-(dihydrolipoyl)lysine => Enzyme N6-(lipoyl)lysine. Enzyme N6-(dihydrolipoyl)lysine + NAD+ <=> Enzyme N6-(lipoyl)lysine + NADH + H+ (R07618, EC 1.8.1.4). Catalysed by dihydrolipoyl dehydrogenase: BBJ41_04560, BBJ41_00365, BBJ41_05910.
(5) From the product of step 3: 3-Methylbutanoyl-CoA => 3-Methylcrotonyl-CoA. 3-Methylbutanoyl-CoA + FAD <=> 3-Methylcrotonyl-CoA + FADH2 (R04095, EC 1.3.8.4, 1.3.8.7). Catalysed by acyl-CoA dehydrogenase: BBJ41_19735, BBJ41_28480, BBJ41_03720, BBJ41_37940, BBJ41_37975; isovaleryl-CoA dehydrogenase: BBJ41_26100.
(6) 3-Methylcrotonyl-CoA => 3-Methylglutaconyl-CoA. ATP + 3-Methylcrotonyl-CoA + HCO3- <=> ADP + Orthophosphate + 3-Methylglutaconyl-CoA (R04138, EC 6.4.1.4). Catalysed by 3-methylcrotonyl-CoA carboxylase alpha subunit: BBJ41_26085; 3-methylcrotonyl-CoA carboxylase beta subunit: BBJ41_26095.
(7) 3-Methylglutaconyl-CoA <=> (S)-3-Hydroxy-3-methylglutaryl-CoA. (S)-3-Hydroxy-3-methylglutaryl-CoA <=> 3-Methylglutaconyl-CoA + H2O (R02085, EC 4.2.1.18). Catalysed by methylglutaconyl-CoA hydratase: BBJ41_26090, BBJ41_21905.
(8) (S)-3-Hydroxy-3-methylglutaryl-CoA => Acetoacetate. (S)-3-Hydroxy-3-methylglutaryl-CoA <=> Acetyl-CoA + Acetoacetate (R01360, EC 4.1.3.4). Catalysed by hydroxymethylglutaryl-CoA lyase: BBJ41_13820, BBJ41_03545.

## Further reactions
  3-Methyl-2-oxobutanoic acid + Thiamin diphosphate => 2-Methyl-1-hydroxypropyl-ThPP. 3-Methyl-2-oxobutanoic acid + Thiamin diphosphate <=> 2-Methyl-1-hydroxypropyl-ThPP + CO2 (R07599, EC 1.2.4.4). Catalysed by 2-oxoisovalerate dehydrogenase E1 component subunit alpha: BBJ41_05925; 2-oxoisovalerate dehydrogenase E1 component subunit beta: BBJ41_05920.
  2-Methyl-1-hydroxypropyl-ThPP + Enzyme N6-(lipoyl)lysine <=> [Dihydrolipoyllysine-residue (2-methylpropanoyl)transferase] S-(2-methylpropanoyl)dihydrolipoyllysine + Thiamin diphosphate (R07600, EC 1.2.4.4). Catalysed by 2-oxoisovalerate dehydrogenase E1 component subunit alpha: BBJ41_05925; 2-oxoisovalerate dehydrogenase E1 component subunit beta: BBJ41_05920.
  (S)-3-Methyl-2-oxopentanoic acid + Thiamin diphosphate => 2-Methyl-1-hydroxybutyl-ThPP. (S)-3-Methyl-2-oxopentanoic acid + Thiamin diphosphate <=> 2-Methyl-1-hydroxybutyl-ThPP + CO2 (R07603, EC 1.2.4.4). Catalysed by 2-oxoisovalerate dehydrogenase E1 component subunit alpha: BBJ41_05925; 2-oxoisovalerate dehydrogenase E1 component subunit beta: BBJ41_05920.
  Enzyme N6-(lipoyl)lysine + 2-Methyl-1-hydroxybutyl-ThPP => [Dihydrolipoyllysine-residue (2-methylpropanoyl)transferase] S-(2-methylbutanoyl)dihydrolipoyllysine + Thiamin diphosphate. 2-Methyl-1-hydroxybutyl-ThPP + Enzyme N6-(lipoyl)lysine <=> [Dihydrolipoyllysine-residue (2-methylpropanoyl)transferase] S-(2-methylbutanoyl)dihydrolipoyllysine + Thiamin diphosphate (R07604, EC 1.2.4.4). Catalysed by 2-oxoisovalerate dehydrogenase E1 component subunit alpha: BBJ41_05925; 2-oxoisovalerate dehydrogenase E1 component subunit beta: BBJ41_05920.
  [Dihydrolipoyllysine-residue (2-methylpropanoyl)transferase] S-(2-methylbutanoyl)dihydrolipoyllysine => (S)-2-Methylbutanoyl-CoA + Enzyme N6-(dihydrolipoyl)lysine. (S)-2-Methylbutanoyl-CoA + Enzyme N6-(dihydrolipoyl)lysine <=> CoA + [Dihydrolipoyllysine-residue (2-methylpropanoyl)transferase] S-(2-methylbutanoyl)dihydrolipoyllysine (R03174, EC 2.3.1.168). Catalysed by 2-oxoisovalerate dehydrogenase E2 component (dihydrolipoyl transacylase): BBJ41_05915.
  (S)-2-Methylbutanoyl-CoA => 2-Methylbut-2-enoyl-CoA. (S)-2-Methylbutanoyl-CoA + Acceptor <=> 2-Methylbut-2-enoyl-CoA + Reduced acceptor (R03172, EC 1.3.8.7). Catalysed by acyl-CoA dehydrogenase: BBJ41_19735, BBJ41_28480, BBJ41_03720, BBJ41_37940, BBJ41_37975.
  2-Methylbut-2-enoyl-CoA => (2S,3S)-3-Hydroxy-2-methylbutanoyl-CoA. (2S,3S)-3-Hydroxy-2-methylbutanoyl-CoA <=> 2-Methylbut-2-enoyl-CoA + H2O (R04204, EC 4.2.1.17). Catalysed by enoyl-CoA hydratase: BBJ41_12480.
  2-Methylacetoacetyl-CoA => Propanoyl-CoA + Acetyl-CoA. Propanoyl-CoA + Acetyl-CoA <=> CoA + 2-Methylacetoacetyl-CoA (R00927, EC 2.3.1.16). Catalysed by acetyl-CoA acyltransferase: BBJ41_15180.
  Acetyl-CoA <=> Acetoacetyl-CoA. 2 Acetyl-CoA <=> CoA + Acetoacetyl-CoA (R00238, EC 2.3.1.16, 2.3.1.9). Catalysed by acetyl-CoA C-acetyltransferase: BBJ41_38130, BBJ41_35580, BBJ41_19790, BBJ41_02430, BBJ41_03045, BBJ41_03080, BBJ41_14910, BBJ41_21405, BBJ41_21435, BBJ41_34810; acetyl-CoA acyltransferase: BBJ41_15180.
  [Dihydrolipoyllysine-residue (2-methylpropanoyl)transferase] S-(2-methylpropanoyl)dihydrolipoyllysine => 2-Methylpropanoyl-CoA + Enzyme N6-(dihydrolipoyl)lysine. 2-Methylpropanoyl-CoA + Enzyme N6-(dihydrolipoyl)lysine <=> CoA + [Dihydrolipoyllysine-residue (2-methylpropanoyl)transferase] S-(2-methylpropanoyl)dihydrolipoyllysine (R02662, EC 2.3.1.168). Catalysed by 2-oxoisovalerate dehydrogenase E2 component (dihydrolipoyl transacylase): BBJ41_05915.
  2-Methylpropanoyl-CoA => 2-Methylprop-2-enoyl-CoA. 2-Methylpropanoyl-CoA + Acceptor <=> 2-Methylprop-2-enoyl-CoA + Reduced acceptor (R02661, EC 1.3.8.7). Catalysed by acyl-CoA dehydrogenase: BBJ41_19735, BBJ41_28480, BBJ41_03720, BBJ41_37940, BBJ41_37975.
  2-Methylprop-2-enoyl-CoA => (S)-3-Hydroxyisobutyryl-CoA. 2-Methylprop-2-enoyl-CoA + H2O <=> (S)-3-Hydroxyisobutyryl-CoA (R04224, EC 4.2.1.17). Catalysed by enoyl-CoA hydratase: BBJ41_12480.
  (S)-3-Hydroxyisobutyrate <=> (S)-Methylmalonate semialdehyde. (S)-3-Hydroxyisobutyrate + NAD+ <=> (S)-Methylmalonate semialdehyde + NADH + H+ (R05066, EC 1.1.1.31). Catalysed by 3-hydroxyisobutyrate dehydrogenase: BBJ41_24615, BBJ41_18725, BBJ41_02015.
  (S)-Methylmalonate semialdehyde => Methylmalonate. (S)-Methylmalonate semialdehyde + NAD+ + H2O <=> Methylmalonate + NADH + H+ (R03869, EC 1.2.1.3). Catalysed by aldehyde dehydrogenase (NAD+): BBJ41_38165, BBJ41_38025, BBJ41_27060, BBJ41_33740, BBJ41_16705, BBJ41_37850, BBJ41_38050, BBJ41_03200, BBJ41_29840.
  3-Methylcrotonyl-CoA <=> 3-Hydroxyisovaleryl-CoA. 3-Hydroxyisovaleryl-CoA <=> 3-Methylcrotonyl-CoA + H2O (R04137, EC 4.2.1.17). Catalysed by enoyl-CoA hydratase: BBJ41_12480.
  Acetoacetate <=> Acetoacetyl-CoA. Succinyl-CoA + Acetoacetate <=> Succinate + Acetoacetyl-CoA (R00410, EC 2.8.3.5). Catalysed by 3-oxoacid CoA-transferase subunit A: BBJ41_04770; 3-oxoacid CoA-transferase subunit B: BBJ41_04765.
  L-Valine <=> 3-Methyl-2-oxobutanoic acid. L-Valine + 2-Oxoglutarate <=> 3-Methyl-2-oxobutanoic acid + L-Glutamate (R01214, EC 2.6.1.42). Catalysed by branched-chain amino acid aminotransferase: BBJ41_15650.
  2-Methyl-3-oxopropanoate => Propanoyl-CoA. 2-Methyl-3-oxopropanoate + CoA + NAD+ <=> Propanoyl-CoA + CO2 + NADH + H+ (R00922, EC 1.2.1.27). Catalysed by malonate-semialdehyde dehydrogenase (acetylating) / methylmalonate-semialdehyde dehydrogenase: BBJ41_04930, BBJ41_20300, BBJ41_24620, BBJ41_18730.
  L-Isoleucine <=> (S)-3-Methyl-2-oxopentanoic acid. L-Isoleucine + 2-Oxoglutarate <=> (S)-3-Methyl-2-oxopentanoic acid + L-Glutamate (R02199, EC 2.6.1.42). Catalysed by branched-chain amino acid aminotransferase: BBJ41_15650.
  L-3-Aminoisobutanoate <=> (S)-Methylmalonate semialdehyde. L-Alanine + (S)-Methylmalonate semialdehyde <=> Pyruvate + L-3-Aminoisobutanoate (R04187, EC 2.6.1.18). Catalysed by beta-alanine--pyruvate transaminase: BBJ41_20295.

## Modules complete in this genome
  Leucine degradation, leucine => acetoacetate + acetyl-CoA (M00036)
